Organism: Trifolium pratense
Source: MapMan bin assignment (PLAZA 5.0)

Genes assigned to this bin (1):
- TPR.G12650

MapMan bin: RNA processing > organelle machinery > RNA modification > C-to-U RNA editing > PPR-type RNA editing factor activities > RNA editing factor (CRR21)
Identifier: 16.11.3.3.4.44
Parent bin: RNA processing > organelle machinery > RNA modification > C-to-U RNA editing > PPR-type RNA editing factor activities
